Organism: Callithrix jacchus

Receptors in cell-cell communication lists:
1. NPBWR2: listed by ConnectomeDB2025; inferred from the human pair; PMID 12130646, 12401809, 12719537

Ligand: NPW